# RNA processing > RNA surveillance > exosome complex > associated co-factor activities > SUPERKILLER (SKI) regulation complex > associated EXO9 interaction GTPase (SKI7)

Organism: Lolium perenne
Source: MapMan bin assignment (PLAZA 5.0)

Genes assigned to this bin (2):
- V3.Lp_chr2_0G24476
- V3.Lp_chr2_0G20386

Identifier: 16.4.1.2.6.4
Parent bin: RNA processing > RNA surveillance > exosome complex > associated co-factor activities > SUPERKILLER (SKI) regulation complex
